2-deoxy-D-ribose 1-phosphate degradation in Candidatus Galacturonatibacter soehngenii

Class: Carbohydrate degradation. Proteins placed by automatic annotation (unreviewed entries).

Sub-pathway: D-glyceraldehyde 3-phosphate and acetaldehyde from 2-deoxy-alpha-D-ribose 1-phosphate
Step 2 of 2: deoxyribose-phosphate aldolase (EC 4.1.2.4). Genes: deoC (F7O84_09210, A0A7V7UB56)
  2-deoxy-D-ribose 5-phosphate = D-glyceraldehyde 3-phosphate + acetaldehyde [RHEA:12821]
